1,4-dihydroxy-2-naphthoate biosynthesis in Micromonospora inyonensis

Class: Quinol/quinone metabolism. Proteins placed by automatic annotation (unreviewed entries).

Other members. Genes: GA0074694_4347 (A0A1C6S9B4)
